Tetrahydrofolate interconversion in Alkalicoccus saliphilus

Class: One-carbon metabolism. Proteins placed by automatic annotation (unreviewed entries).

Member: glycine hydroxymethyltransferase (EC 2.1.2.1). Genes: glyA (C6Y45_17100, A0A2T4U1P4)
  (6R)-5,10-methylene-5,6,7,8-tetrahydrofolate + glycine + H2O = (6S)-5,6,7,8-tetrahydrofolate + L-serine [RHEA:15481]
Member: formate--tetrahydrofolate ligase (EC 6.3.4.3). Genes: fhs (C6Y45_00330, A0A2T4UAH2)
  (6S)-5,6,7,8-tetrahydrofolate + formate + ATP = (6R)-10-formyltetrahydrofolate + ADP + phosphate [RHEA:20221]
Member: methenyltetrahydrofolate cyclohydrolase (EC 3.5.4.9); methylenetetrahydrofolate dehydrogenase (NADP(+)) (EC 1.5.1.5). Genes: folD (C6Y45_00745, A0A2T4UAR0)
  (6R)-5,10-methenyltetrahydrofolate + H2O = (6R)-10-formyltetrahydrofolate + H(+) [RHEA:23700]
  (6R)-5,10-methylene-5,6,7,8-tetrahydrofolate + NADP(+) = (6R)-5,10-methenyltetrahydrofolate + NADPH [RHEA:22812]
Other members. Genes: C6Y45_03575 (A0A2T4U9I4)
